Polyamine metabolism > polyamine conjugation
Glycine max, MapMan bin assignment (MapMan store resource 533)

Identifier: 8.4
Parent bin: Polyamine metabolism
Child terms with annotated genes: Polyamine metabolism > polyamine conjugation > polyamine hydroxycinnamoyl-CoA acyltransferase (3); Polyamine metabolism > polyamine conjugation > spermidine hydroxycinnamoyl-CoA acyltransferase (2); Polyamine metabolism > polyamine conjugation > polyamine N-acetyltransferase (NATA) (2)

Polyamine metabolism > polyamine conjugation > polyamine hydroxycinnamoyl-CoA acyltransferase (3):
- LOC100801843 (spermidine coumaroyl-CoA acyltransferase)
- LOC100783730 (spermidine coumaroyl-CoA acyltransferase)
- glyma.08g071400

Polyamine metabolism > polyamine conjugation > spermidine hydroxycinnamoyl-CoA acyltransferase (2):
- LOC100777532 (spermidine hydroxycinnamoyl transferase)
- LOC100777007 (spermidine hydroxycinnamoyl transferase)

Polyamine metabolism > polyamine conjugation > polyamine N-acetyltransferase (NATA) (2):
LOC100782562, glyma.02g156700
